Organism: Capsella rubella

Inferred computationally, by protein orthology, from the curated rice pathway; names of forms and residue numbers follow that pathway's proteins.

Steps (the source gives no order; links and order are inferred where one step's product is used by another):

Step 1. glycine+5,10-CH2-THF -> serine+THF
Reaction: Gly + 5,10-methylene-THF -> L-Ser + THF
Location: mitochondrial matrix
Where:
  Gly = glycine
  5,10-methylene-THF = (6R)-5,10-methylenetetrahydrofolate(2-)
  L-Ser = L-serine zwitterion
  THF = (6S)-5,6,7,8-tetrahydrofolate(2-)
Leads to: step 2

Step 2. glycine+NAD+THF -> 5,10-ch2-THF+CO2+NH3+NADH
Reaction: Gly + NAD+ + THF -> 5,10-methylene-THF + CO2 + NADH + NH3
Location: mitochondrial matrix
Catalyst: GDC, glycine dehydrogenase (decarboxylating) activity (EC 1.4.4.2)
Where:
  GDC = complex of Homologues of GDC-H, Homologues of 2-oxoglutarate dehydrogenase, Ghost homologue of GDC-P, Ghost homologue of GDC-T
  Homologues of GDC-H = any of Carubv10010494m, Carubv10025275m
  Homologues of 2-oxoglutarate dehydrogenase = any of Carubv10013431m, Carubv10008899m
Leads to: step 1

Step 3. glycolate+O2 -> glyoxylate+H2O2
Reaction: glycolate -> glyoxylate
Location: peroxisomal matrix
Catalyst: Homologues of Glycolate oxidase, (S)-2-hydroxy-acid oxidase activity (EC 1.1.3.15)
Where:
  Homologues of Glycolate oxidase = any of Carubv10020498m, Carubv10014001m, Carubv10013998m, Carubv10005088m
Leads to: step 4

Step 4. glyoxylate+glutamate -> glycine+alpha-ketoglutarate
Reaction: L-Glu + glyoxylate -> Gly + 2OG
Location: peroxisomal matrix
Catalyst: Homologues of GGAT, glycine:2-oxoglutarate transaminase activity (EC 2.6.1.4)
Where:
  L-Glu = L-glutamic acid
  2OG = 2-oxoglutarate(2-)
  Homologues of GGAT = any of Carubv10009003m, Carubv10020212m

Step 5. D-ribulose-1,5-bisphosphate+O2 -> 2-phosphoglycolate+3-phosphoglycerate
Reaction: D-ribulose-1,5-bisphosphate + O2 -> 2-phosphoglycolate + 3PG
Location: chloroplast
Catalyst: RuBisCO, ribulose-bisphosphate carboxylase activity (EC 4.1.1.39)
Where:
  D-ribulose-1,5-bisphosphate = D-ribose 1,5-bisphosphate
  2-phosphoglycolate = 2-phosphoglycolic acid
  3PG = 3-phosphonato-D-glycerate(3-)
  RuBisCO = complex of Homologues of rbcS, Ghost homologue of rbcL
  Homologues of rbcS = any of Carubv10007296m, Carubv10007166m, Carubv10005847m, Carubv10021016m

Members (14): Carubv10005088m, Carubv10005847m, Carubv10007166m, Carubv10007296m, Carubv10008899m, Carubv10009003m, Carubv10010494m, Carubv10013431m, Carubv10013998m, Carubv10014001m, Carubv10020212m, Carubv10020498m, Carubv10021016m, Carubv10025275m

These steps make up the pathway: Photorespiration
Plant Reactome R-CRU-1119312; GO: photorespiration (GO:0009853)

Part of: Metabolism and regulation